Glycolate biosynthesis in Phyllobacterium trifolii

Class: Organic acid metabolism. Proteins placed by automatic annotation (unreviewed entries).

Sub-pathway: glycolate from 2-phosphoglycolate
Step 1 of 1: phosphoglycolate phosphatase (EC 3.1.3.18). Genes: FHS21_002889 (A0A839U929)
  2-phosphoglycolate + H2O = glycolate + phosphate [RHEA:14369]
